Organism: Capsella grandiflora
Source: PlantRegMap
Method: promoter scan with the factor's binding motif, no further support

Genes with the motif in their promoter (330):
Cagra.15171s0002, Cagra.1777s0026, Cagra.0998s0014, Cagra.7053s0011, Cagra.2848s0069, Cagra.0712s0001, Cagra.0812s0010, Cagra.1504s0008, Cagra.0568s0095, Cagra.7717s0005, Cagra.1361s0042, Cagra.0050s0030, Cagra.0179s0023, Cagra.12328s0002, Cagra.4909s0037, Cagra.1225s0122, Cagra.1225s0044, Cagra.2306s0004, Cagra.1912s0006, Cagra.0568s0052, Cagra.29065s0001, Cagra.3356s0068, Cagra.0605s0112, Cagra.1415s0017, Cagra.1952s0007,
Cagra.2460s0042, Cagra.6152s0005, Cagra.4845s0012, Cagra.1125s0013, Cagra.2231s0022, Cagra.0086s0009, Cagra.1953s0001, Cagra.4006s0026, Cagra.10840s0018, Cagra.0824s0027, Cagra.3325s0008, Cagra.0568s0159, Cagra.1671s0314, Cagra.4190s0009, Cagra.0334s0006, Cagra.17308s0002, Cagra.1671s0247, Cagra.12778s0002, Cagra.0114s0056, Cagra.2848s0068, Cagra.27644s0001, Cagra.3501s0168, Cagra.2552s0017, Cagra.3631s0003, Cagra.3395s0004,
Cagra.0612s0016, Cagra.0084s0024, Cagra.1671s0353, Cagra.3514s0010, Cagra.0084s0083, Cagra.2455s0002, Cagra.11315s0002, Cagra.2969s0008, Cagra.8209s0003, Cagra.0866s0001, Cagra.0001s0002, Cagra.0483s0048, Cagra.12518s0001, Cagra.1336s0020, Cagra.13766s0001, Cagra.0096s0072, Cagra.1301s0005, Cagra.0301s0078, Cagra.20534s0001, Cagra.4085s0001, Cagra.2238s0052, Cagra.1725s0028, Cagra.2925s0015, Cagra.0716s0025, Cagra.1225s0045,
Cagra.0876s0037, Cagra.1397s0001, Cagra.2240s0033, Cagra.0578s0035, Cagra.1777s0018, Cagra.4006s0016, Cagra.23712s0001, Cagra.1968s0051, Cagra.1917s0001, Cagra.0812s0019, Cagra.1629s0068, Cagra.0914s0018, Cagra.0056s0003, Cagra.4247s0012, Cagra.0753s0003, Cagra.3356s0028, Cagra.0483s0057, Cagra.0769s0023, Cagra.0043s0003, Cagra.1504s0043, Cagra.26148s0001, Cagra.1225s0079, Cagra.1714s0011, Cagra.3501s0111, Cagra.0456s0001,
Cagra.14976s0001, Cagra.0853s0001, Cagra.2238s0099, Cagra.1777s0038, Cagra.3262s0002, Cagra.3527s0021, Cagra.1961s0093, Cagra.20893s0007, Cagra.0334s0005, Cagra.0666s0003, Cagra.1504s0026, Cagra.0682s0002, Cagra.0612s0040, Cagra.0876s0031, Cagra.21579s0001, Cagra.0301s0084, Cagra.3517s0015, Cagra.24867s0001, Cagra.3641s0007, Cagra.1078s0006, Cagra.1951s0001, Cagra.0239s0028, Cagra.4306s0001, Cagra.0062s0013, Cagra.5954s0019,
Cagra.4701s0011, Cagra.2622s0037, Cagra.7712s0002, Cagra.0173s0007, Cagra.0160s0006, Cagra.1013s0026, Cagra.0612s0089, Cagra.15171s0004, Cagra.1317s0068, Cagra.18704s0001, Cagra.0255s0042, Cagra.7623s0002, Cagra.0380s0030, Cagra.3395s0001, Cagra.25238s0001, Cagra.2238s0068, Cagra.0005s0008, Cagra.2007s0061, Cagra.0542s0031, Cagra.2238s0067, Cagra.1189s0019, Cagra.13153s0001, Cagra.0812s0002, Cagra.1365s0105, Cagra.1968s0066,
Cagra.1249s0010, Cagra.0255s0031, Cagra.4082s0021, Cagra.1917s0014, Cagra.0450s0025, Cagra.1626s0031, Cagra.10856s0001, Cagra.5527s0002, Cagra.4031s0037, Cagra.0342s0016, Cagra.27459s0001, Cagra.0149s0009, Cagra.0255s0032, Cagra.0083s0009, Cagra.0147s0037, Cagra.1138s0001, Cagra.0706s0008, Cagra.2519s0015, Cagra.1707s0021, Cagra.5647s0052, Cagra.0799s0005, Cagra.0402s0014, Cagra.4845s0007, Cagra.4909s0020, Cagra.0897s0057,
Cagra.0891s0082, Cagra.4239s0003, Cagra.0787s0002, Cagra.1080s0007, Cagra.10266s0001, Cagra.0799s0043, Cagra.2261s0014, Cagra.1659s0006, Cagra.3356s0067, Cagra.0917s0013, Cagra.2310s0010, Cagra.1734s0001, Cagra.1393s0003, Cagra.7974s0001, Cagra.2440s0001, Cagra.1262s0021, Cagra.4441s0003, Cagra.3432s0001, Cagra.5323s0005, Cagra.1587s0001, Cagra.1595s0023, Cagra.0925s0074, Cagra.3517s0032, Cagra.2306s0031, Cagra.0050s0017,
Cagra.1511s0003, Cagra.5163s0001, Cagra.14002s0008, Cagra.6456s0003, Cagra.1655s0007, Cagra.0483s0015, Cagra.0926s0052, Cagra.0612s0067, Cagra.2064s0004, Cagra.2418s0019, Cagra.4190s0011, Cagra.28542s0001, Cagra.1968s0140, Cagra.1504s0009, Cagra.21582s0001, Cagra.0056s0004, Cagra.0712s0002, Cagra.9017s0007, Cagra.5118s0037, Cagra.5497s0005, Cagra.27187s0001, Cagra.1952s0028, Cagra.0612s0041, Cagra.1742s0008, Cagra.4395s0085,
Cagra.1390s0004, Cagra.0569s0001, Cagra.3527s0069, Cagra.0001s0014, Cagra.1658s0010, Cagra.4395s0212, Cagra.3782s0027, Cagra.0751s0007, Cagra.3631s0004, Cagra.4348s0016, Cagra.1742s0009, Cagra.6372s0008, Cagra.28467s0001, Cagra.0456s0017, Cagra.8632s0002, Cagra.4395s0213, Cagra.0495s0064, Cagra.1655s0008, Cagra.1036s0011, Cagra.1508s0057, Cagra.1671s0190, Cagra.0334s0037, Cagra.0114s0002, Cagra.1194s0024, Cagra.6677s0002,
Cagra.5647s0049, Cagra.4003s0014, Cagra.4701s0010, Cagra.0228s0048, Cagra.3373s0039, Cagra.1225s0022, Cagra.2281s0035, Cagra.1826s0001, Cagra.0114s0058, Cagra.0114s0078, Cagra.3823s0020, Cagra.0568s0066, Cagra.2515s0022, Cagra.6777s0019, Cagra.18121s0007, Cagra.1822s0064, Cagra.0891s0004, Cagra.2935s0013, Cagra.3125s0002, Cagra.10869s0004, Cagra.13895s0001, Cagra.2438s0032, Cagra.2969s0007, Cagra.0086s0045, Cagra.3356s0027,
Cagra.0255s0016, Cagra.0086s0038, Cagra.5118s0036, Cagra.30350s0001, Cagra.0712s0031, Cagra.5641s0008, Cagra.8632s0003, Cagra.5954s0018, Cagra.0551s0022, Cagra.4091s0026, Cagra.0568s0126, Cagra.0007s0048, Cagra.1398s0040, Cagra.1365s0029, Cagra.1310s0007, Cagra.0925s0002, Cagra.0167s0009, Cagra.0686s0005, Cagra.1655s0024, Cagra.0925s0069, Cagra.0050s0038, Cagra.2098s0011, Cagra.5323s0004, Cagra.1917s0002, Cagra.0114s0018,
Cagra.2969s0009, Cagra.0686s0056, Cagra.2848s0067, Cagra.12434s0001, Cagra.28935s0001, Cagra.0684s0034, Cagra.1504s0042, Cagra.0050s0026, Cagra.25060s0001, Cagra.2418s0015, Cagra.2098s0085, Cagra.1850s0024, Cagra.3706s0009, Cagra.9801s0003, Cagra.6160s0030, Cagra.0114s0046, Cagra.1148s0017, Cagra.10304s0023, Cagra.4091s0012, Cagra.1504s0055, Cagra.0050s0092, Cagra.20893s0002, Cagra.0568s0051, Cagra.2021s0006, Cagra.2515s0045,
Cagra.3501s0065, Cagra.2374s0047, Cagra.11220s0004, Cagra.1757s0001, Cagra.1504s0025

Regulon: Cagra.0202s0012 targets
